Coenzyme F0 biosynthesis in Sphaerospermopsis reniformis

Class: Cofactor biosynthesis. Proteins placed by automatic annotation (unreviewed entries).

Member: 5-amino-6-(D-ribitylamino)uracil--L-tyrosine 4-hydroxyphenyl transferase (EC 2.5.1.147). Genes: cofH (SR1949_17390, A0A479ZYU1)
  5-amino-6-(D-ribitylamino)uracil + L-tyrosine + S-adenosyl-L-methionine = 5-amino-5-(4-hydroxybenzyl)-6-(D-ribitylimino)-5,6-dihydrouracil + 2-iminoacetate + 5'-deoxyadenosine + L-methionine + H(+) [RHEA:55200]
Member: 7,8-didemethyl-8-hydroxy-5-deazariboflavin synthase (EC 4.3.1.32). Genes: cofG (SR1949_45250, A0A480A3L0)
  5-amino-5-(4-hydroxybenzyl)-6-(D-ribitylimino)-5,6-dihydrouracil + S-adenosyl-L-methionine = 7,8-didemethyl-8-hydroxy-5-deazariboflavin + 5'-deoxyadenosine + L-methionine + NH4(+) + H(+) [RHEA:55204]
